Hydrogen sulfide biosynthesis in Hericium alpestre

Class: Sulfur metabolism. Proteins placed by automatic annotation (unreviewed entries).

Sub-pathway: sulfite from sulfate
Step 1 of 3: sulfate adenylyltransferase (EC 2.7.7.4); adenylyl-sulfate kinase (EC 2.7.1.25). Genes: MET3 (EWM64_g690, A0A4Z0A9V7)
  sulfate + ATP + H(+) = adenosine 5'-phosphosulfate + diphosphate [RHEA:18133]
  adenosine 5'-phosphosulfate + ATP = 3'-phosphoadenylyl sulfate + ADP + H(+) [RHEA:24152]
Step 2 of 3: adenylyl-sulfate kinase (EC 2.7.1.25). Genes: EWM64_g8682 (A0A4Y9ZM46)
  adenosine 5'-phosphosulfate + ATP = 3'-phosphoadenylyl sulfate + ADP + H(+) [RHEA:24152]
